One subsystem of 2094119.3 (emmamglass/ProbioticsAndWomensHealth), a genome-scale metabolic model of Mycobacterium basiliense: 8 reactions and 20 genes.
The model file names no subsystems; reactions are grouped by the subsystem or pathway that their identifiers have in BiGG, VMH, KEGG or MetaCyc, so a group may be only a fragment of its pathway.
Gene identifiers with a prefix, such as app:CAP2UW1_3233, appear to be sequence matches in KEGG and can belong to other species.

reaction | equation | compartment | EC | gene rule | PMID
4-Glutathionyl Cyclophosphamide Hydrolase | Aldophosphamide + GSH ⇌ 4-Glutathionyl cyclophosphamide + H2O | cytosol | 2.5.1.18 | app:CAP2UW1_3233 or ccup:BKK81_23820 or doe:DENOEST_1304 or syw:SYNW0931 | -
tamoxifen,NADPH:oxygen oxidoreductase (N-oxide-forming) | Tamoxifen + NADPH + O2 ⇌ Tamoxifen N-oxide + H2O + NADP | cytosol | 1.14.13.8 | kit:CFP65_0598 | -
2-phenyl-1,3-propanediol monocarbamate:NAD+ oxidoreductase | 2-Phenyl-1,3-propanediol monocarbamate + NAD ⇌ 3-Carbamoyl-2-phenylpropionaldehyde + NADH + H+ | cytosol | 1.1.1.1 | rpb:RPB_1148 or hya:HY04AAS1_1631 or ene:ENT_01630 or lic:LIC_11586 or mjd:JDM601_0149 or lbj:LBJ_2359 or mmi:MMAR_2782 or tvo:TVG1348694 or mkn:MKAN_11295 or bts:Btus_1061 or mit:OCO_26870 or mfj:MFLOJ_58300 | -
4-hydroxy-5-phenyltetrahydro-1,3-oxazin-2-one:NAD+ oxidoreductase | 4-Hydroxy-5-phenyltetrahydro-1,3-oxazin-2-one + NAD → 5-Phenyl-1,3-oxazinane-2,4-dione + NADH + H+ | cytosol | 1.1.1.1 | rpb:RPB_1148 or hya:HY04AAS1_1631 or ene:ENT_01630 or lic:LIC_11586 or mjd:JDM601_0149 or lbj:LBJ_2359 or mmi:MMAR_2782 or tvo:TVG1348694 or mkn:MKAN_11295 or bts:Btus_1061 or mit:OCO_26870 or mfj:MFLOJ_58300 | -
alcophosphamide:NAD+ oxidoreductase | NADH + H+ + Aldophosphamide ⇌ Alcophosphamide + NAD | cytosol | 1.1.1.1 | rpb:RPB_1148 or hya:HY04AAS1_1631 or ene:ENT_01630 or lic:LIC_11586 or mjd:JDM601_0149 or lbj:LBJ_2359 or mmi:MMAR_2782 or tvo:TVG1348694 or mkn:MKAN_11295 or bts:Btus_1061 or mit:OCO_26870 or mfj:MFLOJ_58300 | -
Demethylcitalopram:Oxygen Oxidoreductase(Deaminating)(Flavin-Containing) | Demethylcitalopram + H2O + O2 → Methanamine + Citalopram aldehyde + H2O2 | cytosol | 1.4.3.4 | mmae:MMARE11_13560 or sesp:BN6_59250 or mhad:B586_07225 | -
Citalopram:oxygen oxidoreductase(deaminating)(flavin-containing) | Citalopram + H2O + O2 ⇌ (CH3)2NH + H2O2 + Citalopram aldehyde | cytosol | 1.4.3.4 | mmae:MMARE11_13560 or sesp:BN6_59250 or mhad:B586_07225 | -
Didemethylcitalopram:Oxygen Oxidoreductase(Deaminating)(Flavin-Containing) | Didemethylcitalopram + H2O + O2 → NH3 + H2O2 + Citalopram aldehyde | cytosol | 1.4.3.4 | mmae:MMARE11_13560 or sesp:BN6_59250 or mhad:B586_07225 | -

Subsystem: Drug metabolism - cytochrome P450